Organism: Panicum hallii
Source: MapMan bin assignment (PLAZA 5.0)

Subunit A (3):
Pahal.1G055200, Pahal.4G054850, Pahal.4G055100

Subunit B (2):
Pahal.1G090400, Pahal.4G106400

Subunit C (1):
Pahal.3G040500

Subunit D (3):
Pahal.7G311300 Pahal.7G311000 Pahal.6G048100

Subunit E (3):
Pahal.3G238300, Pahal.5G220400, Pahal.5G526200

Subunit F (2):
Pahal.4G001400, Pahal.1G455200

Subunit G (2):
Pahal.7G278800, Pahal.2G070200

Subunit H (1):
Pahal.2G403500

MapMan bin: Solute transport > primary active transport > V-type ATPase complex > peripheral V1 subcomplex
Identifier: 24.1.1.2
Parent bin: Solute transport > primary active transport > V-type ATPase complex
Child terms with annotated genes: Solute transport > primary active transport > V-type ATPase complex > peripheral V1 subcomplex > subunit A (3); Solute transport > primary active transport > V-type ATPase complex > peripheral V1 subcomplex > subunit B (2); Solute transport > primary active transport > V-type ATPase complex > peripheral V1 subcomplex > subunit C (1); Solute transport > primary active transport > V-type ATPase complex > peripheral V1 subcomplex > subunit D (3); Solute transport > primary active transport > V-type ATPase complex > peripheral V1 subcomplex > subunit E (3); Solute transport > primary active transport > V-type ATPase complex > peripheral V1 subcomplex > subunit F (2); Solute transport > primary active transport > V-type ATPase complex > peripheral V1 subcomplex > subunit G (2); Solute transport > primary active transport > V-type ATPase complex > peripheral V1 subcomplex > subunit H (1)
